Molybdopterin biosynthesis in Pelolinea submarina MO-CFX1

Genome GCF_003966975.1 (Chloroflexota); 8 of 12 orthologous groups present.

- ModA, ABC-type molybdate transport system, periplasmic component (COG0725): Pelsub_RS10560 (WP_116223772.1, 292 aa)
- MoaA, GTP 3',8-cyclase MoaA (COG2896; EC 4.1.99.22): Pelsub_RS06985 (WP_158675021.1, 315 aa)
  GTP + AH2 + S-adenosyl-L-methionine = (8S)-3',8-cyclo-7,8-dihydroguanosine 5'-triphosphate + 5'-deoxyadenosine + L-methionine + A + H(+)
- MoaC, Molybdenum cofactor biosynthesis enzyme MoaC (COG0315; EC 4.6.1.17): Pelsub_RS06990 (WP_116224442.1, 159 aa)
  (8S)-3',8-cyclo-7,8-dihydroguanosine 5'-triphosphate = cyclic pyranopterin phosphate + diphosphate
- MoaD, Molybdopterin synthase sulfur carrier subunit MoaD (COG1977; EC 2.8.1.12): Pelsub_RS12515 (WP_116223409.1, 81 aa)
  2 [molybdopterin-synthase sulfur-carrier protein]-C-terminal-Gly-aminoethanethioate + cyclic pyranopterin phosphate + H2O = molybdopterin + 2 [molybdopterin-synthase sulfur-carrier protein]-C-terminal Gly-Gly + 2 H(+)
- MobB, Molybdopterin-guanine dinucleotide biosynthesis adapter protein (COG1763): Pelsub_RS07870 (WP_116224273.1, 152 aa)
- ThiF, Molybdopterin biosynthesis adenylyltransferase (COG0476; EC 2.7.7.80): Pelsub_RS05440 (WP_116224734.1, 566 aa), Pelsub_RS06425 (WP_116224551.1, 534 aa), Pelsub_RS12565 (WP_116223401.1, 257 aa)
  [molybdopterin-synthase sulfur-carrier protein]-C-terminal Gly-Gly + ATP + H(+) = [molybdopterin-synthase sulfur-carrier protein]-C-terminal Gly-Gly-AMP + diphosphate
- MoeA, Molybdopterin Mo-transferase (COG0303; EC 2.10.1.1): Pelsub_RS06995 (WP_116224441.1, 639 aa), Pelsub_RS07000 (WP_116224440.1, 402 aa), Pelsub_RS10570 (WP_116223770.1, 402 aa)
  adenylyl-molybdopterin + molybdate = Mo-molybdopterin + AMP + H(+)
- MoaB, Molybdopterin adenylyltransferase MoaB/MogA (COG0521; EC 2.7.7.75): Pelsub_RS06980 (WP_116224444.1, 306 aa)
  molybdopterin + ATP + H(+) = adenylyl-molybdopterin + diphosphate
Not found in this genome: ModB (COG4149), ModC (COG4148), MoaE (COG0314), MobA (COG0746)
